Organism: Vibrio rumoiensis 1S-45. Proteins placed by automatic annotation (unreviewed entries).

Sub-pathway: adenosylcobalamin from cob(II)yrinate a,c-diamide
Step 2 of 7: corrinoid adenosyltransferase (EC 2.5.1.17). Genes: A1QC_00810 (A0A1E5E3M5)
  2 cob(II)yrinate a,c diamide + reduced [electron-transfer flavoprotein] + 2 ATP = 2 adenosylcob(III)yrinate a,c-diamide + 2 triphosphate + oxidized [electron-transfer flavoprotein] + 3 H(+) [RHEA:11528]
  2 cob(II)alamin + reduced [electron-transfer flavoprotein] + 2 ATP = 2 adenosylcob(III)alamin + 2 triphosphate + oxidized [electron-transfer flavoprotein] + 3 H(+) [RHEA:28671]

Not placed at a step:
Other members. Genes: cobQ (A1QC_12610, A0A1E5DZ71)

Pathway: adenosylcobalamin biosynthesis (cofactor biosynthesis) in Vibrio rumoiensis 1S-45.
